Organism: Taylorella asinigenitalis MCE3. Proteins placed by automatic annotation (unreviewed entries).

Sub-pathway: CDP-diacylglycerol from sn-glycerol 3-phosphate
Step 3 of 3: phosphatidate cytidylyltransferase (EC 2.7.7.41). Genes: TASI_0884 (G4Q9N7)
  a 1,2-diacyl-sn-glycero-3-phosphate + CTP + H(+) = a CDP-1,2-diacyl-sn-glycerol + diphosphate [RHEA:16229]

Pathway: CDP-diacylglycerol biosynthesis (phospholipid metabolism) in Taylorella asinigenitalis MCE3.
